Pentose and glucuronate interconversions in Leuconostoc suionicum
Subsystem of Leuconostoc mesenteroides subsp. suionicum strain LT-38 (Tjmoutinho/Lactobacillus), a genome-scale metabolic model of Leuconostoc suionicum. It holds 12 reactions and 16 genes.
The model file names no subsystems; reactions are grouped by the subsystem or pathway that their identifiers have in BiGG, VMH, KEGG or MetaCyc, so a group may be only a fragment of its pathway.

1. ATP:D-ribulose 5-phosphotransferase (rxn01114_c), EC 2.7.1.16, 2.7.1.47
   ATP + D-Ribulose <=> ADP + H+ + D-Ribulose5-phosphate  (cytosol)
   Genes: 1511761_._4_._peg_._1070 or (1511761_._4_._peg_._1154 or 1511761_._4_._peg_._702)

2. D-xylose aldose-ketose-isomerase (rxn01044_c), EC 5.3.1.5
   Xylose <=> D-Lyxulose  (cytosol)
   Genes: 1511761_._4_._peg_._358 or 1511761_._4_._peg_._578

3. ATP:D-xylulose 5-phosphotransferase (rxn01199_c), EC 2.7.1.17
   ATP + D-Lyxulose <=> ADP + H+ + D-Xylulose5-phosphate  (cytosol)
   Genes: 1511761_._4_._peg_._359

4. L-ribulose-5-phosphate 4-epimerase (rxn04082_c), EC 5.1.3.4
   L-ribulose-5-phosphate <=> D-Xylulose5-phosphate  (cytosol)
   Genes: 1511761_._4_._peg_._1071 or 1511761_._4_._peg_._172

5. UTP:alpha-D-glucose-1-phosphate uridylyltransferase (rxn00213_c), EC 2.7.7.9
   UTP + Glucose-1-phosphate <=> PPi + UDP-glucose  (cytosol)
   Genes: 1511761_._4_._peg_._815

6. UDP-glucose:NAD+ 6-oxidoreductase (rxn00211_c), EC 1.1.1.22
   H2O + 2 NAD + UDP-glucose <=> 2 NADH + 3 H+ + UDPglucuronate  (cytosol)
   Genes: 1511761_._4_._peg_._1619

7. 2-Dehydro-3-deoxy-D-gluconate:NAD+ 5-oxidoreductase (rxn01124_c), EC 1.1.1.125, 1.1.1.127
   NAD + 2-keto-3-deoxygluconate <=> NADH + H+ + 2,5-Diketo-3-deoxy-D-gluconate  (cytosol)
   Genes: 1511761_._4_._peg_._1143 or 1511761_._4_._peg_._1143

8. L-Arabitol:NADP+ 1-oxidoreductase (rxn01291_c), EC 1.1.1.21
   NADP + L-Lyxitol <=> NADPH + H+ + L-Arabinose  (cytosol)
   Genes: 1511761_._4_._peg_._296

9. L-Arabinose aldose-ketose-isomerase (rxn01292_c), EC 5.3.1.4
   L-Arabinose <=> L-Ribulose  (cytosol)
   Genes: 1511761_._4_._peg_._1068 or 1511761_._4_._peg_._1967

10. ATP:L-ribulose 5-phosphotransferase (rxn01763_c), EC 2.7.1.16
   ATP + L-Ribulose <=> ADP + H+ + L-ribulose-5-phosphate  (cytosol)
   Genes: 1511761_._4_._peg_._1070

11. L-ribulose-5-phosphate 3-epimerase (rxn02321_c), EC 5.-.-.-, 5.1.3.1, 5.1.3.22
   L-ribulose-5-phosphate <=> L-Xylulose 5-phosphate  (cytosol)
   Genes: 1511761_._4_._peg_._1500

12. L-xylulose 1-phosphate glycolaldehyde-lyase (glycerone-phosphate-forming) (rxn01308_c), EC 4.1.2.19
   L-Xylulose 1-phosphate <=> Glycerone-phosphate + Glycolaldehyde  (cytosol)
   Genes: 1511761_._4_._peg_._134